Organism: Malus domestica
Source: MapMan bin assignment (PLAZA 5.0)

Genes assigned to this bin (2):
- MD01G1083100
- MD07G1151800

MapMan bin: Protein translocation > nucleus > nucleocytoplasmic transport > cargo receptor activities > export karyopherin (XPO2)
Identifier: 23.5.1.2.10
Parent bin: Protein translocation > nucleus > nucleocytoplasmic transport > cargo receptor activities
